DTDP-L-rhamnose biosynthesis in Aeromicrobium marinum DSM 15272

Class: Carbohydrate biosynthesis. Proteins placed by automatic annotation (unreviewed entries).

Other members. Genes: HMPREF0063_10433 (E2S8S6)
